Clusters of the STRING functional association network
Organism: Aneurinibacillus aneurinilyticus ATCC 12856
Each line gives the genes, then the name.

ERI11597.1, ERI11598.1, ERI11558.1, ERI10373.1, ERI10304.1, ERI08858.1, ERI08859.1, ERI08506.1, ERI05936.1, ERI04862.1, ERI04615.1, ERI04616.1 -> Mixed, incl. EamA domain, and Response to amino acid
ERI11558.1, ERI10373.1, ERI08858.1, ERI08859.1, ERI08506.1, ERI04862.1 -> EamA domain
ERI09348.1, ERI08694.1, ligA, uvrC, uvrA, uvrB -> DNA excision, and DExx box DNA helicase domain superfamily
ERI10448.1, ERI10449.1, ERI10450.1, ERI10451.1, ERI10452.1 -> Mixed, incl. Demethylmenaquinone methyltransferase activity, and EamA domain
ERI11623.1, ERI10769.1, ERI10770.1, ERI10771.1, ERI10772.1, ERI10773.1, ERI10774.1, ERI10573.1, ERI09813.1, ERI09814.1, nfo, ERI09584.1, ERI09585.1, ERI09504.1, ERI09399.1, ERI09400.1, ERI09401.1, ERI09335.1, ERI09337.1, ERI09338.1, ERI07532.1, ERI06631.1, ERI06632.1, ERI06633.1, ERI05309.1, ERI05310.1, ERI05311.1, ERI05312.1, ERI05314.1, queG, rnhA, ERI05317.1, ERI05319.1, ERI05324.1, ERI04403.1, ERI04404.1, ERI04405.1, nth, ERI04407.1 -> Mixed, incl. Base excision repair, and tRNA processing
ERI10769.1, ERI10770.1, ERI10771.1, ERI10772.1, ERI10773.1, ERI10774.1, ERI10573.1, ERI09584.1, ERI09585.1, ERI09504.1, ERI09399.1, ERI09400.1, ERI09401.1, ERI09335.1, ERI09337.1, ERI09338.1, ERI05309.1, ERI05310.1, ERI05311.1, ERI05312.1, ERI05314.1, queG, rnhA, ERI05317.1 -> Mixed, incl. Base excision repair, and HAD-hyrolase-like
ERI10769.1, ERI10770.1, ERI10771.1, ERI10772.1, ERI10773.1, ERI10774.1, ERI10573.1, ERI09399.1, ERI09400.1, ERI09401.1, ERI09335.1, ERI09337.1, ERI09338.1 -> Base excision repair, and 4 iron, 4 sulfur cluster binding
ERI10769.1, ERI10770.1, ERI10771.1, ERI10772.1, ERI10773.1, ERI10774.1 -> Mixed, incl. Metal binding domain of Ada, and Methylated-DNA--protein-cysteine methyltransferase
ERI05309.1, ERI05310.1, ERI05311.1, ERI05312.1, ERI05314.1, queG, rnhA -> Mixed, incl. HAD-hyrolase-like, and Ribonuclease H domain
ERI11623.1, nfo, ERI07532.1, ERI06631.1, ERI06632.1, ERI06633.1, ERI05319.1, ERI05324.1, ERI04403.1, ERI04404.1, ERI04405.1, nth, ERI04407.1 -> Mixed, incl. DNA N-glycosylase activity, and Regulation of cell communication
ERI11623.1, nfo, ERI07532.1, ERI05319.1, ERI05324.1, nth -> Uracil DNA N-glycosylase activity, and Helix-hairpin-helix motif
ERI11738.1, ERI11739.1, ERI11471.1, ERI11475.1, ERI10970.1, ERI10946.1, ERI10947.1, ERI10948.1, ERI10951.1, kdpC, kdpB, kdpA, ERI10955.1, ERI10956.1, ERI10409.1, ERI10397.1, ERI09588.1, mutS2, ERI09590.1, ERI09591.1, ERI09599.1, ERI09157.1, ERI08964.1, ERI08902.1, ERI08820.1, ERI08725.1, ERI08726.1, ERI08708.1, ERI08709.1, ERI08710.1, ERI08711.1, ERI08485.1, ERI08124.1, ERI07785.1, ERI07786.1, ERI07508.1, ERI07509.1, ERI07512.1, ERI07446.1, ERI07447.1, ERI07448.1, ERI07449.1, ERI07450.1, ERI07013.1, ERI06853.1, ERI06836.1, ERI06837.1, ERI06838.1, ERI06839.1, ERI06840.1, ERI06841.1, ERI03938.1, ERI03903.1, ERI03904.1, ERI03905.1, ERI03906.1 -> Mixed, incl. Potassium ion transport, and Amino acid permease
ERI11739.1, ERI11471.1, ERI10970.1, ERI10946.1, ERI10947.1, ERI10948.1, ERI10951.1, kdpC, kdpB, kdpA, ERI10955.1, ERI10956.1, ERI09599.1, ERI09157.1, ERI08964.1, ERI08820.1, ERI08485.1, ERI07446.1, ERI07447.1, ERI07448.1, ERI07449.1, ERI07450.1, ERI07013.1, ERI06853.1, ERI06836.1, ERI06837.1, ERI06838.1, ERI06839.1, ERI06840.1, ERI06841.1, ERI03938.1 -> Mixed, incl. Potassium ion transport, and Cation transport ATPase (P-type)
ERI11739.1, ERI11471.1, ERI10970.1, ERI10951.1, kdpC, kdpB, kdpA, ERI10955.1, ERI10956.1, ERI09599.1, ERI09157.1, ERI08964.1, ERI08820.1, ERI08485.1, ERI07446.1, ERI07447.1, ERI07448.1, ERI07449.1, ERI07450.1, ERI07013.1, ERI06853.1, ERI03938.1 -> Mixed, incl. Potassium ion transport, and MgtC family
ERI11739.1, ERI11471.1, ERI10970.1, ERI09599.1, ERI09157.1, ERI08964.1, ERI08820.1, ERI08485.1, ERI07446.1, ERI07447.1, ERI07448.1, ERI07449.1, ERI07450.1, ERI07013.1, ERI06853.1, ERI03938.1 -> Mixed, incl. Potassium ion transport, and MgtC family
ERI11739.1, ERI11471.1, ERI10970.1, ERI09599.1, ERI09157.1, ERI08964.1, ERI08820.1, ERI08485.1, ERI07013.1, ERI06853.1, ERI03938.1 -> Potassium ion transport, and Cation transport ATPase (P-type)
ERI11471.1, ERI09599.1, ERI08964.1, ERI08820.1, ERI07013.1 -> Potassium ion transport
ERI07446.1, ERI07447.1, ERI07448.1, ERI07449.1, ERI07450.1 -> Mixed, incl. MgtC family, and MgtE, N-terminal domain superfamily
ERI10951.1, kdpC, kdpB, kdpA, ERI10955.1, ERI10956.1 -> Potassium transport, and UspA
polC, ERI08790.1, ERI08600.1, ERI07971.1, dnaX -> DNA polymerase complex, and Helix-hairpin-helix motif
ERI06836.1, ERI06837.1, ERI06838.1, ERI06839.1, ERI06840.1 -> Mixed, incl. Sporulation protein YtaF, and Cation transport ATPase (P-type)
ERI11475.1, ERI10409.1, ERI10397.1, ERI09588.1, mutS2, ERI09590.1, ERI09591.1, ERI08902.1, ERI08725.1, ERI08726.1, ERI08124.1, ERI07785.1, ERI07786.1, ERI07508.1, ERI07509.1, ERI07512.1, ERI03903.1, ERI03904.1, ERI03905.1, ERI03906.1 -> Mixed, incl. Amino acid permease, and Amino acid permease
ERI11475.1, ERI10409.1, ERI10397.1, ERI09588.1, mutS2, ERI09590.1, ERI09591.1, ERI08902.1, ERI08725.1, ERI08726.1, ERI08124.1, ERI07785.1, ERI07786.1, ERI07512.1 -> Mixed, incl. Amino acid permease, and Amino acid permease
ERI11475.1, ERI10409.1, ERI10397.1, ERI08725.1, ERI08726.1, ERI08124.1 -> Amino acid permease, and Amino acid permease
ERI11658.1, ERI11660.1, ERI10933.1, ERI10934.1, ERI08246.1, ERI08247.1, ERI08248.1, ERI07357.1, ERI07358.1, ERI07359.1, ERI07323.1, ERI07324.1, ERI07325.1, ERI07326.1, ERI07327.1, ERI07328.1, ERI07329.1, ERI07330.1, ERI07331.1, ERI07332.1 -> Mixed, incl. NlpC/P60 family, and Protein dimerization activity
ERI07323.1, ERI07324.1, ERI07325.1, ERI07326.1, ERI07327.1, ERI07328.1, ERI07329.1, ERI07330.1, ERI07331.1, ERI07332.1 -> Mixed, incl. Transglycosylase SLT domain, and Protein dimerization activity
ERI07323.1, ERI07324.1, ERI07325.1, ERI07326.1, ERI07327.1 -> Mixed, incl. Transglycosylase SLT domain, and Cupin 2, conserved barrel
ERI07328.1, ERI07329.1, ERI07330.1, ERI07331.1, ERI07332.1 -> DEDD transposase family, and Protein dimerization activity
ERI08246.1, ERI08247.1, ERI08248.1, ERI07357.1, ERI07358.1, ERI07359.1 -> Mixed, incl. NlpC/P60 family, and Glyco_18
ERI11790.1, ERI11791.1, ERI11792.1, ERI11793.1, ERI11794.1, ERI11795.1, ERI11796.1, ERI11797.1, ERI11798.1, ERI11421.1, ERI11422.1, ERI11423.1, ERI11424.1, ERI11425.1, ERI11426.1, ERI11427.1, ERI11428.1, ERI11429.1, ERI11431.1, ERI11432.1, ERI11436.1, ERI11437.1, ERI10428.1, ERI09781.1, ERI09782.1, ERI09784.1, ERI09785.1, ERI08828.1, ERI08829.1, ERI08830.1, ERI08831.1, pxpA, ERI08833.1, ERI08834.1, ERI08094.1, ERI08095.1, ERI07864.1, ERI07865.1, ERI07866.1, ERI07467.1, ERI06644.1, ERI04962.1, ERI04963.1, ERI04964.1, ERI04890.1, ERI04891.1 -> Mixed, incl. Cyclophilin-like domain superfamily, and Hypoxanthine catabolic process
ERI11790.1, ERI11791.1, ERI11792.1, ERI11793.1, ERI11794.1, ERI11795.1, ERI11796.1, ERI11797.1, ERI11798.1, ERI11431.1, ERI11432.1, ERI11436.1, ERI11437.1, ERI10428.1, ERI09781.1, ERI09782.1, ERI09784.1, ERI09785.1, ERI08828.1, ERI08829.1, ERI08830.1, ERI08831.1, pxpA, ERI08833.1, ERI08834.1, ERI08094.1, ERI08095.1, ERI07467.1, ERI06644.1, ERI04962.1, ERI04963.1, ERI04964.1, ERI04890.1, ERI04891.1 -> Mixed, incl. Cyclophilin-like domain superfamily, and Oxoprolinase family
ERI11431.1, ERI11432.1, ERI11436.1, ERI11437.1, ERI10428.1, ERI09784.1, ERI09785.1, ERI08828.1, ERI08829.1, ERI08830.1, ERI08831.1, pxpA, ERI08833.1, ERI08834.1, ERI08094.1, ERI08095.1, ERI07467.1, ERI06644.1 -> Cyclophilin-like domain superfamily, and Transcription regulator IclR, C-terminal
ERI11431.1, ERI11432.1, ERI11436.1, ERI11437.1, ERI09784.1, ERI09785.1, ERI08830.1, ERI08831.1, pxpA, ERI08833.1, ERI08834.1, ERI06644.1 -> Cyclophilin-like domain superfamily, and LamB/YcsF family
ERI08830.1, ERI08831.1, pxpA, ERI08833.1, ERI08834.1 -> Mixed, incl. NRAMP family, and LamB/YcsF family
ERI11790.1, ERI11791.1, ERI11792.1, ERI11793.1, ERI11794.1, ERI11795.1, ERI11796.1, ERI11797.1, ERI11798.1, ERI09781.1, ERI09782.1 -> Oxoprolinase family, and Cytosine permease
ERI11790.1, ERI11791.1, ERI11792.1, ERI11793.1, ERI11794.1 -> Oxoprolinase family
dnaA, ERI04876.1, recF, ERI04878.1, gyrB, gyrA -> Mixed, incl. Topoisomerase, and DnaA N-terminal domain
ERI11422.1, ERI11423.1, ERI11424.1, ERI11425.1, ERI11426.1, ERI11427.1, ERI11428.1, ERI11429.1, ERI07864.1, ERI07865.1, ERI07866.1 -> Hypoxanthine catabolic process, and Molybdopterin dehydrogenase, FAD-binding
ERI11424.1, ERI11425.1, ERI11428.1, ERI11429.1, ERI07864.1 -> Hypoxanthine catabolic process
ERI11649.1, ERI11650.1, ERI11390.1, ERI10677.1, ERI10587.1, ERI10588.1, ERI10589.1, ERI10590.1, ERI10609.1, ERI09555.1, ERI09381.1, ERI08602.1, ERI08123.1, ERI07967.1, ERI07968.1, ERI07969.1, ERI07970.1, ERI07993.1, ERI05886.1, ERI05571.1 -> Mixed, incl. GntR, C-terminal, and TRAP transporter solute receptor DctP
